# Pyroxd1
Organism: Rattus norvegicus (translated from human by orthology)
Identifier: F1LR31

Regulation collected from pathway and interaction resources:
1. Binding partners, no direction known: Uprt [HPRD, HuRI, IntAct, SPIKE; PMID 16189514, 25416956, 31515488, 32296183]